Protein translocation
Populus trichocarpa, MapMan bin assignment (PLAZA 5.0)

Identifier: 23
Child terms with annotated genes: Protein translocation > chloroplast (73); Protein translocation > mitochondrion (55); Protein translocation > endoplasmic reticulum (37); Protein translocation > peroxisome (26); Protein translocation > nucleus (96); Protein translocation > plasmodesmata intercellular trafficking (1)

Protein translocation > chloroplast (73):
LOC7465437 LOC7489267 LOC7493346 LOC7488715 LOC18111077 LOC7467495 LOC7470419 LOC7494262 LOC18097666 LOC7465391 LOC18101786 LOC7480942 LOC7472690 LOC7494263 LOC7456397 LOC127904136 Potri.004G210100 LOC7480700 LOC7478412 LOC7465871 LOC18106637 LOC7464911 LOC18095939 LOC7455389 LOC7465382
LOC7461193 LOC7468374 LOC7460728 LOC127903881 LOC7486826 LOC7474607 LOC18099026 LOC7462443 LOC7472763 LOC7465123 LOC7474062 LOC112325220 LOC7477632 LOC7475552 LOC7465997 LOC7467860 LOC7465265 LOC7492249 LOC7458992 LOC18099911 LOC7498132 LOC18101787 LOC7489439 LOC7489166 LOC7464724
LOC7487761 LOC7478618 LOC7482074 LOC7484923 LOC18107368 LOC18094246 LOC18102269 LOC7472092 LOC18107367 LOC18102652 LOC7479723 LOC7474057 LOC18098968 LOC7471599 LOC7493557 LOC7453634 LOC127903901 Potri.019G028400 LOC7477772 LOC18104899 LOC18098187 LOC7478308 LOC7462499

Protein translocation > mitochondrion (55):
LOC18107842, LOC7457502, LOC7468493, LOC7476919, LOC7485514, Potri.018G145502, LOC18099946, LOC7487217, LOC7456233, Potri.001G064609, LOC18104776, LOC18095134, LOC18110000, LOC7453931, LOC7454839, LOC7460538, LOC7462086, LOC7469760, LOC7489072, LOC7485107, LOC7456629, LOC7494777, LOC7454024, LOC112323216, LOC18107835,
LOC7479972, LOC18099875, LOC18098954, Potri.018G145080, LOC18107750, LOC7484891, LOC7490484, LOC7481508, Potri.001G065000, LOC7461491, LOC7497762, LOC7461187, LOC7478561, LOC7473024, LOC18094834, LOC18109582, LOC7483647, LOC7487662, Potri.018G147625, LOC7454022, LOC7484868, LOC18105751, LOC7478175, LOC7457582, LOC7480123,
LOC7474418, LOC7472707, LOC7481233, LOC18100228, LOC18105131

Protein translocation > endoplasmic reticulum (37):
LOC18095452, LOC18098010, LOC18101968, LOC18103368, LOC18104573, LOC18105174, LOC18106448, LOC18107208, LOC7453947, LOC7454329, LOC7454559, LOC7454597, LOC7454723, LOC7457578, LOC7458637, LOC7460950, LOC7461738, LOC7462311, LOC7462510, LOC7465146, LOC7465965, LOC7467370, LOC7467986, LOC7468349, LOC7469765,
LOC7471995, LOC7472340, LOC7474918, LOC7480461, LOC7487461, LOC7489441, LOC7490644, LOC7491965, LOC7493484, LOC7495791, LOC7496937, Potri.009G001600

Protein translocation > peroxisome (26):
LOC112324742 LOC7462474 LOC7458971 LOC7492301 LOC18103579 LOC7461978 LOC7487711 LOC7464909 LOC7453766 LOC7465944 LOC18094625 LOC7461737 LOC7476338 LOC7493501 LOC7485002 LOC18103780 LOC7495706 LOC7471722 LOC7485520 LOC7478122 LOC7475082 Potri.011G066600 LOC7483538 LOC7457957 LOC112324001
LOC18106993

Protein translocation > nucleus (96):
- LOC112327891 (nuclear pore complex protein NUP43)
- LOC127905687 (uncharacterized LOC127905687)
- LOC18094594 (E3 ubiquitin-protein ligase HOS1)
- LOC18094702 (nuclear pore complex protein NUP107)
- LOC18094721 (exportin-T)
- LOC18095321 (nuclear pore complex protein GP210)
- LOC18096000 (nuclear pore complex protein NUP98A)
- LOC18097247 (uncharacterized LOC18097247)
- LOC18098617 (importin subunit alpha-2)
- LOC18100107 (nuclear pore complex protein NUP205)
- LOC18100982 (protein CPR-5)
- LOC18101625 (nuclear pore complex protein NUP54)
- LOC18101864 (importin subunit alpha-2)
- LOC18102231 (importin subunit alpha-2)
- LOC18102695 (nuclear pore complex protein NUP88)
- LOC18105154 (nuclear pore complex protein NUP62)
- LOC18106571 (uncharacterized LOC18106571)
- LOC7453659 (transportin-1)
- LOC7454853 (ran-binding protein 1 homolog a)
- LOC7454904 (zinc finger CCCH domain-containing protein 46)
- LOC7455018 (nuclear pore complex protein NUP98A)
- LOC7455768 (uncharacterized LOC7455768)
- LOC7456941 (uncharacterized LOC7456941)
- LOC7457403 (exportin-2)
- LOC7457697 (uncharacterized LOC7457697)
- LOC7457766 (nuclear pore complex protein NUP93A)
- LOC7457802 (nuclear pore complex protein NUP155)
- LOC7458001 (transportin MOS14)
- LOC7459012 (GTP-binding nuclear protein Ran-3)
- LOC7460368 (uncharacterized LOC7460368)
- LOC7460392 (importin subunit beta-1)
- LOC7460436 (importin subunit alpha)
- LOC7460662 (nuclear-pore anchor)
- LOC7460688 (uncharacterized LOC7460688)
- LOC7461338 (nuclear pore complex protein NUP214)
- LOC7462036 (importin beta-like SAD2)
- LOC7462816 (uncharacterized LOC7462816)
- LOC7462975 (GTP-binding nuclear protein Ran-3)
- LOC7463573 (uncharacterized LOC7463573)
- LOC7464063 (aladin)
- LOC7464283 (importin subunit beta-1)
- LOC7464835 (RAN GTPase-activating protein 1)
- LOC7466184 (importin beta-like SAD2)
- LOC7467611 (importin subunit alpha-9)
- LOC7468063 (ran-binding protein 1 homolog b)
- LOC7468068 (importin subunit beta-1)
- LOC7469510 (nuclear pore complex protein NUP1)
- LOC7471121 (uncharacterized LOC7471121)
- LOC7471642 (E3 ubiquitin-protein ligase HOS1)
- LOC7472148 (uncharacterized LOC7472148)
- LOC7473907 (protein HASTY 1)
- LOC7474224 (RAN GTPase-activating protein 2)
- LOC7474658 (uncharacterized LOC7474658)
- LOC7474860 (transportin MOS14)
- LOC7474988 (transportin-1)
- LOC7475094 (nuclear pore complex protein NUP35)
- LOC7475174 (importin subunit beta-1)
- LOC7475691 (exportin-T)
- LOC7476700 (nuclear pore complex protein NUP85)
- LOC7476808 (uncharacterized LOC7476808)
- LOC7477029 (nuclear pore complex protein NUP54)
- LOC7477124 (protein CPR-5)
- LOC7477792 (nuclear pore complex protein NUP160)
- LOC7477983 (nuclear pore complex protein NUP58)
- LOC7478293 (protein RAE1)
- LOC7478294 (nuclear pore complex protein NUP96)
- LOC7478386 (nuclear pore complex protein NUP50A)
- LOC7478914 (importin subunit alpha-1)
- LOC7480697 (RAN GTPase-activating protein 1)
- LOC7481220 (nuclear transport factor 2B)
- LOC7482791 (nuclear transport factor 2B)
- LOC7483462 (transportin MOS14)
- LOC7485204 (nuclear pore complex protein NUP93A)
- LOC7485432 (nuclear transport factor 2B)
- LOC7485866 (importin beta-like SAD2 homolog)
- LOC7486642 (nuclear pore complex protein NUP50A)
- LOC7486875 (nuclear pore complex protein NUP1)
- LOC7487185 (uncharacterized LOC7487185)
- LOC7487807 (importin subunit alpha-4)
- LOC7488741 (ran-binding protein 1 homolog c)
- LOC7489857 (nuclear pore complex protein NUP133)
- LOC7490684 (protein RAE1)
- LOC7491102 (protein EXPORTIN 1A)
- LOC7492783 (exportin-2)
- LOC7492941 (uncharacterized LOC7492941)
- LOC7494401 (protein EXPORTIN 1A)
- LOC7494488 (nuclear pore complex protein NUP88)
- LOC7495231 (importin subunit alpha)
- LOC7495759 (GTP-binding nuclear protein Ran-3)
- LOC7495760 (GTP-binding nuclear protein Ran-3)
- LOC7496786 (ran-binding protein 1 homolog a)
- LOC7497837 (protein SEH1)
- Potri.001G001201
- Potri.001G001250
- Potri.004G082601
- Potri.004G168700

Protein translocation > plasmodesmata intercellular trafficking (1):
- LOC7494571 (protein MICROTUBULE BINDING PROTEIN 2C)
